# Starch and sucrose metabolism - Pacificitalea manganoxidans
KEGG pathway cmag00500
Organism: Pacificitalea manganoxidans (Prokaryotes > Bacteria > Alphaproteobacteria > Pacificitalea)
Genes are placed on KEGG's reference pathway by orthology. The organism may not use every step.
Class: Metabolism > Carbohydrate metabolism

Trehalose biosynthesis, D-glucose-1P => trehalose (module M00565, complete in this genome)
Step 1: D-Glucose 1-phosphate => ADP-glucose. ATP + D-Glucose 1-phosphate <=> Diphosphate + ADP-glucose (R00948, EC 2.7.7.27). Catalysed by glucose-1-phosphate adenylyltransferase: CBW24_01140, CBW24_01160.
Step 2: ADP-glucose => Amylose. ADP-glucose + Amylose <=> ADP + Amylose (R02421, EC 2.4.1.21). Catalysed by starch synthase: CBW24_01145.
Step 3: Amylose <=> Starch (R02110, EC 2.4.1.18). Catalysed by 1,4-alpha-glucan branching enzyme: CBW24_01135.
Step 4: Starch => Maltodextrin. Starch + n H2O <=> (n+1) Maltodextrin (R11261, EC 3.2.1.68). Catalysed by isoamylase: CBW24_01150, CBW24_01165.
Step 5: Maltodextrin <=> 1-alpha-D-[(1->4)-alpha-D-Glucosyl](n-1)-alpha-D-glucopyranoside (R01824, EC 5.4.99.15). Catalysed by (1->4)-alpha-D-glucan 1-alpha-D-glucosylmutase: CBW24_01110.
Step 6: 1-alpha-D-[(1->4)-alpha-D-Glucosyl](n-1)-alpha-D-glucopyranoside => alpha,alpha-Trehalose. 1-alpha-D-[(1->4)-alpha-D-Glucosyl](n-1)-alpha-D-glucopyranoside + H2O <=> alpha,alpha-Trehalose + Maltodextrin (R11256, EC 3.2.1.141). Catalysed by maltooligosyltrehalose trehalohydrolase: CBW24_01115.

Glycogen degradation, glycogen => glucose-6P (module M00855, partly present)
Step 1: Starch => D-Glucose 1-phosphate. Starch + Orthophosphate <=> Amylose + D-Glucose 1-phosphate (R02111, EC 2.4.1.1). Catalysed by glycogen phosphorylase: CBW24_01130.
Step 2: D-Glucose 1-phosphate <=> D-Glucose 6-phosphate (R08639, EC 5.4.2.2). Catalysed by phosphomannomutase / phosphoglucomutase: CBW24_13375.

Further reactions
D-Glucose 1-phosphate => UDP-glucose. UTP + D-Glucose 1-phosphate <=> Diphosphate + UDP-glucose (R00289, EC 2.7.7.9). Catalysed by UTP--glucose-1-phosphate uridylyltransferase: CBW24_14850.
D-Glucose 1-phosphate => CDP-glucose. CTP + D-Glucose 1-phosphate <=> Diphosphate + CDP-glucose (R00956, EC 2.7.7.33). Catalysed by glucose-1-phosphate cytidylyltransferase: CBW24_17955.
D-Glucose => D-Glucose 6-phosphate. ATP + D-Glucose <=> ADP + D-Glucose 6-phosphate (R00299, EC 2.7.1.2). Catalysed by glucokinase: CBW24_08750.
D-Glucose 6-phosphate <=> D-Fructose 6-phosphate (R00771, EC 5.3.1.9). Catalysed by glucose-6-phosphate isomerase: CBW24_11280.
UDP-glucose + D-Glucose 6-phosphate => alpha,alpha'-Trehalose 6-phosphate. UDP-glucose + alpha-D-Glucose 6-phosphate <=> UDP + alpha,alpha'-Trehalose 6-phosphate (R02737, EC 2.4.1.15). Catalysed by trehalose 6-phosphate synthase: CBW24_03345.
alpha,alpha'-Trehalose 6-phosphate => alpha,alpha-Trehalose. alpha,alpha'-Trehalose 6-phosphate + H2O <=> alpha,alpha-Trehalose + Orthophosphate (R02778, EC 3.1.3.12). Catalysed by trehalose 6-phosphate phosphatase: CBW24_03350.
Cellobiose => D-Glucose. Cellobiose + H2O <=> 2 D-Glucose (R00306, EC 3.2.1.21). Catalysed by beta-glucosidase: CBW24_08755.
Cellodextrin => Cellobiose + D-Glucose. Cellodextrin + (n-2) H2O <=> (n-2) D-Glucose + Cellobiose (R02887, EC 3.2.1.21). Catalysed by beta-glucosidase: CBW24_08755.
Maltose => D-Glucose. Maltose + H2O <=> 2 D-Glucose (R00028, EC 3.2.1.20). Catalysed by alpha-glucosidase: CBW24_01125, CBW24_08775.
Sucrose => D-Glucose + D-Fructose. Sucrose + H2O <=> D-Fructose + D-Glucose (R00801, EC 3.2.1.20). Catalysed by alpha-glucosidase: CBW24_01125, CBW24_08775.
D-Fructose => D-Fructose 6-phosphate. ATP + D-Fructose <=> ADP + D-Fructose 6-phosphate (R00760, EC 2.7.1.4). Catalysed by fructokinase: CBW24_12385.
Sucrose <=> D-Fructose + D-Glucose 1-phosphate. Sucrose + Orthophosphate <=> D-Fructose + D-Glucose 1-phosphate (R00803, EC 2.4.1.7). Catalysed by sucrose phosphorylase: CBW24_03105.
beta-D-Glucoside => D-Glucose. beta-D-Glucoside + H2O <=> D-Glucose + ROH (R03527, EC 3.2.1.21). Catalysed by beta-glucosidase: CBW24_08755.

Modules complete in this genome
Trehalose biosynthesis, D-glucose-1P => trehalose (M00565)
Glycogen biosynthesis, glucose-1P => glycogen/starch (M00854)
